One subsystem of EMBL GEMs Janibacter anophelis NBRC 107843, a genome-scale metabolic model of Janibacter anophelis NBRC 107843: 4 reactions and 3 genes.
The model file names no subsystems; reactions are grouped by the subsystem or pathway that their identifiers have in BiGG, VMH, KEGG or MetaCyc, so a group may be only a fragment of its pathway.

- DCMP + H+ + H2O <-> DUMP + Ammonium in the cytosol. DCMP deaminase (EC 3.5.4.12), encoded by WP_068317510.1.
- CTP + H+ + H2O -> Ammonium + UTP in the cytosol. DCTP deaminase (EC 3.5.4.13), encoded by WP_068318976.1.
- Cytosine + Alpha-D-Ribose 1-phosphate -> Cytidine + Phosphate in the cytosol. Pyrimidine-nucleoside phosphorylase (cytosine) (EC 2.4.2.2), no gene assigned.
- ITP + Uridine -> H+ + IDP + UMP in the cytosol. Uridine kinase (ITP:Uridine) (EC 2.7.1.48), encoded by WP_068313259.1.

Genes: WP_068317510.1, WP_068318976.1, WP_068313259.1

Subsystem: Pyrimidine metabolism